# Protein homeostasis > autophagy > initiation complex > multifunctional scaffold component ATG11

Organism: Medicago truncatula
Source: MapMan bin assignment (PLAZA 5.0)

Genes assigned to this bin (1):
- Medtr4g130370

Identifier: 19.3.1.3
Parent bin: Protein homeostasis > autophagy > initiation complex
